# Lipid metabolism > lipid trafficking > endoplasmic reticulum-plastid lipid transfer > TGD lipid importer complex > permease component TGD1

Organism: Physcomitrium patens
Source: MapMan bin assignment (PLAZA 5.0)

Genes assigned to this bin (1):
- LOC112291045 (uncharacterized LOC112291045)

Identifier: 5.8.2.2.1
Parent bin: Lipid metabolism > lipid trafficking > endoplasmic reticulum-plastid lipid transfer > TGD lipid importer complex
